SRR22360817_bin.21 (ParkinsonLab/Chicken_microbiome): Exchange and demand reactions
Organism: Candidatus Gallimonas intestinavium
144 reactions.

Boundary reactions, extracellular space, both ways: Phosphate; Mn2+; Zn2+; Choline; Galactose; Co2+; Xylose; L-Arabinose; fe3; BIOT; Ca2+; Cu2+; Fe2+; Na+; L-Alanine; Myristic acid; Palmitate; hexadecenoate; ocdca; octadecenoate; K+; Mg; D-Mannose; Stachyose; Folate; N-Acetyl-beta-D-glucosaminyl-1,3-N-acetyl-D-galactosaminyl-R; N-Acetyl-D-glucosamine; -[GalNAc(alpha1->O)]Ser-; N-Acetyl-beta-D-glucosaminyl-1,6-(N-acetyl-beta-D-glucosaminyl-1,3)- N-acetyl-D-galactosaminyl-R; N-Acetyl-D-chondrosamine; Maltotridecaose-e0; Maltooctaose-e0; Maltohexaose-e0; Maltoundecaose-e0; Cellulose-e0; Urea; Cl-; L-Threonine; L-Methionine; L-Cysteine; L-Tryptophan; L-Isoleucine; L-Valine; L-Leucine; L-Phenylalanine; L-Tyrosine; L-Arginine; L-Asparagine; L-Glutamate; Glycine; L-Serine; L-Proline; Thiamin; Riboflavin; PAN; Sulfate; Melitose.

Boundary reactions, extracellular space, leaves the system: D-Glucose; Heme; D-Ribose; Putrescine; Maltose; Ni2+; Spermidine; H+; Uracil; Cytidine; Guanosine; Inosine; Adenosine; NH3; Cd2+; D-Fructose; L-Inositol; LACT; Amylotriose; Molybdate; L-Rhamnose; Xanthosine; L-Fucose; Deoxyguanosine; Decanoate; ddca; tetradecenoate; Hexanoate; octanoate; Hg2+; Maltotetraose; Pb; D-Arabinose; Maltoheptaose; TRHL; Maltodextrin; GABA; D-Mannitol; (2,1-beta-D-fructan); beta-Lactose; Lacto-N-biose; H2O; Protein-Linked Serine Or Threonine Residue (O-Glycosylation Site)-e0; Cholate; (5beta,7alpha,12alpha)-7,12-dihydroxy-3-oxocholan-24-oate; Xylan-b-1-4-e0; Xylooligo-b-1-4-e0; CO2; O2; 5-Methylthio-D-ribose; Acetate; Propionate; (R)-1,2-Propanediol; 1,2-Propanediol; Acetaldehyde; HCN; DMSO; Methyl sulfide; Ethanol; Formaldehyde; D-Glyceraldehyde; H2O2; H2S; H2; indol; Nitrous oxide; NO; Propanal; (CH3)3NO; MTTL; Methane; CO; Methanol; N2; hn; n-Butanol; Acetone; 1,3-Propanediol; Succinate; Ornithine; Glycolaldehyde; L-Aspartate; CoA; Cellulose; Cellotetraose.

Boundary reactions, cytosol, leaves the system: p-Cresol; Biomass.